Purine salvage in Oceanirhabdus W0125-5

Genome GCF_027938815.1 (Clostridia); 4 of 5 orthologous groups present.

- DeoD, Purine-nucleoside phosphorylase (COG0813; EC 2.4.2.1): OW730_RS13160 (WP_271229472.1, 237 aa)
- XapA, Purine nucleoside phosphorylase (COG0005; EC 2.4.2.1): OW730_RS03415 (WP_271229509.1, 270 aa), OW730_RS16615 (WP_271225173.1, 271 aa)
- Apt, Adenine/guanine phosphoribosyltransferases (COG0503; EC 2.4.2.7): OW730_RS03850 (WP_271227768.1, 273 aa), OW730_RS12550 (WP_271229354.1, 172 aa), OW730_RS15040 (WP_271224871.1, 189 aa)
- HptA, Hypoxanthine-guanine phosphoribosyltransferase (COG0634; EC 2.4.2.8): OW730_RS04015 (WP_271227790.1, 178 aa), OW730_RS12210 (WP_271229291.1, 176 aa)
Not found in this genome: Hpt1 (COG2236)
